Flp/Tad pili in Candidatus Falkowbacteria bacterium

Genome GCA_016699775.1 (Other_Bacteria); 1 of 12 orthologous groups present.

- TadD, Flp/Tad pilus assembly pilotin TadD, contains TPR repeats (COG5010): IPN41_01360 (QQS60607.1, 758 aa), IPN41_01785 (QQS60683.1, 225 aa), IPN41_02765 (QQS60026.1, 273 aa)
Not found in this genome: CpaA (COG4960), CpaB (COG3745), CpaC (COG4964), CpaE (COG4963), CpaF (COG4962), Flp (COG3847), RcpB (COG6008), TadB (COG4965), TadC (COG2064), TadE (COG4961), TadF (COG6007)
